Organism: Comamonas antarctica. Proteins placed by automatic annotation (unreviewed entries).

Sub-pathway: (R)-pantoate from 3-methyl-2-oxobutanoate
Step 1 of 2: 3-methyl-2-oxobutanoate hydroxymethyltransferase (EC 2.1.2.11). Genes: panB (HUK68_04000, A0A6N1X314)
  (6R)-5,10-methylene-5,6,7,8-tetrahydrofolate + 3-methyl-2-oxobutanoate + H2O = 2-dehydropantoate + (6S)-5,6,7,8-tetrahydrofolate [RHEA:11824]

Sub-pathway: beta-alanine from L-aspartate
Step 1 of 1: aspartate 1-decarboxylase (EC 4.1.1.11). Genes: panD (HUK68_04010, A0A6N1X280)
  L-aspartate + H(+) = beta-alanine + CO2 [RHEA:19497]

Sub-pathway: (R)-pantothenate from (R)-pantoate and beta-alanine
Step 1 of 1: pantoate--beta-alanine ligase (AMP-forming) (EC 6.3.2.1). Genes: panC (HUK68_04005, A0A6N1WYI3)
  (R)-pantoate + beta-alanine + ATP = (R)-pantothenate + AMP + diphosphate + H(+) [RHEA:10912]

Pathway: (R)-pantothenate biosynthesis (cofactor biosynthesis) in Comamonas antarctica.
